Organism: Bradyrhizobium jicamae. Proteins placed by automatic annotation (unreviewed entries).

Sub-pathway: AMP from ADP
Step 1 of 1: adenylate kinase (EC 2.7.4.3). Genes: adk (CQ12_09745, A0A0R3LZW4)
  AMP + ATP = 2 ADP [RHEA:12973]

Sub-pathway: AMP from adenine
Step 1 of 1: adenine phosphoribosyltransferase (EC 2.4.2.7). Genes: apt (CQ12_27050, A0A0R3L2D5)
  AMP + diphosphate = 5-phospho-alpha-D-ribose 1-diphosphate + adenine [RHEA:16609]

Pathway: AMP biosynthesis via salvage pathway (purine metabolism) in Bradyrhizobium jicamae.
